Carbon fixation in photosynthetic organisms - Mycolicibacterium monacense
KEGG pathway mmon00710
Organism: Mycolicibacterium monacense (Prokaryotes > Bacteria > Actinomycetota > Mycolicibacterium)
Genes are placed on KEGG's reference pathway by orthology. The organism may not use every step.
Class: Metabolism > Energy metabolism

Reductive pentose phosphate cycle (Calvin cycle) (module M00165, partly present)
1) CO2 + D-Ribulose 1,5-bisphosphate => 3-Phospho-D-glycerate. Reaction R00024. No gene is listed for this step.
2) 3-Phospho-D-glycerate => 3-Phospho-D-glyceroyl phosphate. ATP + 3-Phospho-D-glycerate <=> ADP + 3-Phospho-D-glyceroyl phosphate (R01512, EC 2.7.2.3). Catalysed by phosphoglycerate kinase: pgk (EWR22_12240).
3) 3-Phospho-D-glyceroyl phosphate => D-Glyceraldehyde 3-phosphate. D-Glyceraldehyde 3-phosphate + Orthophosphate + NAD+ <=> 3-Phospho-D-glyceroyl phosphate + NADH + H+ (R01061, EC 1.2.1.12). Catalysed by glyceraldehyde 3-phosphate dehydrogenase (phosphorylating): gap (EWR22_12235).
4) D-Glyceraldehyde 3-phosphate <=> Glycerone phosphate (R01015, EC 5.3.1.1). Catalysed by triosephosphate isomerase (TIM): EWR22_12245.
5) D-Glyceraldehyde 3-phosphate + Glycerone phosphate => D-Fructose 1,6-bisphosphate. D-Fructose 1,6-bisphosphate <=> Glycerone phosphate + D-Glyceraldehyde 3-phosphate (R01068, EC 4.1.2.13). Catalysed by fructose-bisphosphate aldolase, class I: EWR22_14375; fructose-bisphosphate aldolase, class II: fbaA (EWR22_02675).
6) D-Fructose 1,6-bisphosphate => D-Fructose 6-phosphate. D-Fructose 1,6-bisphosphate + H2O <=> D-Fructose 6-phosphate + Orthophosphate (R00762, EC 3.1.3.11). Catalysed by fructose-1,6-bisphosphatase II: glpX (EWR22_22315).
7) D-Fructose 6-phosphate + D-Glyceraldehyde 3-phosphate <=> D-Erythrose 4-phosphate + D-Xylulose 5-phosphate (R01067, EC 2.2.1.1). Catalysed by transketolase: EWR22_12285.
8) D-Erythrose 4-phosphate + Glycerone phosphate => Sedoheptulose 1,7-bisphosphate. Sedoheptulose 1,7-bisphosphate <=> Glycerone phosphate + D-Erythrose 4-phosphate (R01829, EC 4.1.2.13). Catalysed by fructose-bisphosphate aldolase, class I: EWR22_14375; fructose-bisphosphate aldolase, class II: fbaA.
9) From the product of step 7: D-Erythrose 4-phosphate + D-Fructose 6-phosphate => Sedoheptulose 7-phosphate + D-Glyceraldehyde 3-phosphate. Sedoheptulose 7-phosphate + D-Glyceraldehyde 3-phosphate <=> D-Erythrose 4-phosphate + D-Fructose 6-phosphate (R08575, EC 2.2.1.2). Catalysed by transaldolase: tal (EWR22_12280).
10) From the product of step 8: Sedoheptulose 1,7-bisphosphate => Sedoheptulose 7-phosphate. Reaction R01845. No gene is listed for this step.
11) Sedoheptulose 7-phosphate + D-Glyceraldehyde 3-phosphate <=> D-Ribose 5-phosphate + D-Xylulose 5-phosphate (R01641, EC 2.2.1.1). Catalysed by transketolase: EWR22_12285.
12) D-Ribose 5-phosphate <=> D-Ribulose 5-phosphate (R01056, EC 5.3.1.6). Catalysed by ribose 5-phosphate isomerase B: EWR22_13005, EWR22_18575.
13) From the product of step 11: D-Xylulose 5-phosphate => D-Ribulose 5-phosphate. D-Ribulose 5-phosphate <=> D-Xylulose 5-phosphate (R01529, EC 5.1.3.1). Catalysed by ribulose-phosphate 3-epimerase: rpe (EWR22_12145).
14) D-Ribulose 5-phosphate => D-Ribulose 1,5-bisphosphate. Reaction R01523. No gene is listed for this step.

C4-dicarboxylic acid cycle, NADP - malic enzyme type (module M00172, partly present)
1) Phosphoenolpyruvate => Oxaloacetate. Orthophosphate + Oxaloacetate <=> H2O + Phosphoenolpyruvate + CO2 (R00345, EC 4.1.1.31). Catalysed by phosphoenolpyruvate carboxylase: EWR22_12255.
2) Oxaloacetate => (S)-Malate. Reaction R00343. No gene is listed for this step.
3) (S)-Malate <=> Pyruvate + CO2. Reaction R00216. No gene is listed for this step.
4) Pyruvate => Phosphoenolpyruvate. ATP + Pyruvate + Orthophosphate <=> AMP + Phosphoenolpyruvate + Diphosphate (R00206, EC 2.7.9.1). Catalysed by pyruvate, orthophosphate dikinase: EWR22_21045.
